One subsystem of EMBL GEMs Thermus amyloliquefaciens YIM 77409, a genome-scale metabolic model of Thermus amyloliquefaciens YIM 77409: 9 reactions and 12 genes.
The model file names no subsystems; reactions are grouped by the subsystem or pathway that their identifiers have in BiGG, VMH, KEGG or MetaCyc, so a group may be only a fragment of its pathway.

reaction | equation | compartment | EC | gene rule | PMID
1-(5-phosphoribosyl)-5-[(5-phosphoribosylamino)methylideneamino)imidazole-4-carboxamide isomerase | 1-(5-Phosphoribosyl)-5-[(5-phosphoribosylamino)methylideneamino]imidazole-4-carboxamide <=> 5-[(5-phospho-1-deoxyribulos-1-ylamino)methylideneamino]-1-(5-phosphoribosyl)imidazole-4-carboxamide | cytosol | 5.3.1.16 | WP_038057233.1 | -
Imidazole-glycerol-3-phosphate synthase | L-Glutamine + 5-[(5-phospho-1-deoxyribulos-1-ylamino)methylideneamino]-1-(5-phosphoribosyl)imidazole-4-carboxamide => 5-Amino-1-(5-Phospho-D-ribosyl)imidazole-4-carboxamide + D-erythro-1-(Imidazol-4-yl)glycerol 3-phosphate + L-Glutamate + H+ | cytosol | 4.1.3.- | WP_038057675.1 or (WP_038056003.1 and WP_038057675.1) | -
Imidazoleglycerol-phosphate dehydratase | D-erythro-1-(Imidazol-4-yl)glycerol 3-phosphate => H2O + 3-(Imidazol-4-yl)-2-oxopropyl phosphate | cytosol | 4.2.1.19 | WP_038056001.1 | -
Histidinol-phosphate transaminase | L-Glutamate + 3-(Imidazol-4-yl)-2-oxopropyl phosphate => 2-Oxoglutarate + L-Histidinol phosphate | cytosol | 2.6.1.9 | WP_038055999.1 | -
Histidinol-phosphatase | H2O + L-Histidinol phosphate => L-Histidinol + Phosphate | cytosol | 3.1.3.15 | WP_038055308.1 or WP_038059140.1 | -
Histidinol dehydrogenase | H2O + L-Histidinol + 2 NAD+ => 3 H+ + L-Histidine + 2 NADH | cytosol | 1.1.1.23 | WP_038056357.1 | -
Phosphoribosylpyrophosphate synthetase | ATP + Alpha-D-Ribose 5-phosphate <=> AMP + H+ + 5-Phospho-alpha-D-ribose 1-diphosphate | cytosol | 2.7.6.1 | WP_038057754.1 or WP_038058444.1 | -
ATP phosphoribosyltransferase | ATP + 5-Phospho-alpha-D-ribose 1-diphosphate => Diphosphate + 1-(5-Phosphoribosyl)-ATP | cytosol | 2.4.2.17 | WP_038056045.1 | -
Phosphoribosyl-ATP pyrophosphatase | H2O + 1-(5-Phosphoribosyl)-ATP => H+ + Diphosphate + 1-(5-Phosphoribosyl)-AMP | cytosol | 3.6.1.31 | WP_038057677.1 | -

Genes: WP_038056045.1, WP_038056357.1, WP_038055308.1, WP_038059140.1, WP_038055999.1, WP_038057675.1, WP_038056003.1, WP_038056001.1, WP_038057677.1, WP_038057233.1, WP_038057754.1, WP_038058444.1

Subsystem: Histidine metabolism